Organism: Gracilibacillus halophilus YIM-C55.5. Proteins placed by automatic annotation (unreviewed entries).

Sub-pathway: glycine from L-serine
Step 1 of 1: glycine hydroxymethyltransferase (EC 2.1.2.1). Genes: glyA (J416_02676, N4WCH8)
  (6R)-5,10-methylene-5,6,7,8-tetrahydrofolate + glycine + H2O = (6S)-5,6,7,8-tetrahydrofolate + L-serine [RHEA:15481]

Pathway: glycine biosynthesis (amino-acid biosynthesis) in Gracilibacillus halophilus YIM-C55.5.
